Protein ubiquitination in Junco hyemalis

Class: Protein modification. Proteins placed by automatic annotation (unreviewed entries).

Member: small monomeric GTPase (EC 3.6.5.2). Genes: ENSJHYG00000017928.1 (A0A8C5JSY4)
  GTP + H2O = GDP + phosphate + H(+) [RHEA:19669]
Member: non-specific serine/threonine protein kinase (EC 2.7.11.1). Genes: ENSJHYG00000007360.1 (A0A8C5IWZ9)
  L-threonyl-[protein] + ATP = O-phospho-L-threonyl-[protein] + ADP + H(+) [RHEA:46608]
  L-seryl-[protein] + ATP = O-phospho-L-seryl-[protein] + ADP + H(+) [RHEA:17989]
Other members. Genes: ENSJHYG00000000668.1 (A0A8C5I988), ENSJHYG00000000574.1 (A0A8C5IAY5), ENSJHYG00000000850.1 (A0A8C5ID23), ENSJHYG00000001185.1 (A0A8C5IDP3), ENSJHYG00000000799.1 (A0A8C5IDT8), ENSJHYG00000000581.1 (A0A8C5IE12), ENSJHYG00000001333.1 (A0A8C5IE61), ENSJHYG00000002506.1 (A0A8C5IE73), ENSJHYG00000003396.1 (A0A8C5IGM7), ENSJHYG00000002818.1 (A0A8C5IGR0), ENSJHYG00000002325.1 (A0A8C5IH10), ENSJHYG00000003675.1 (A0A8C5IHJ3), ENSJHYG00000003948.1 (A0A8C5IIA1), ENSJHYG00000003773.1 (A0A8C5IJC9), ENSJHYG00000004339.1 (A0A8C5IJS0), ENSJHYG00000003567.1 (A0A8C5IK98), ENSJHYG00000004890.1 (A0A8C5ILA7), ENSJHYG00000003667.1 (A0A8C5ILE7), ENSJHYG00000003741.1 (A0A8C5ILM0), ENSJHYG00000005724.1 (A0A8C5IP20), ENSJHYG00000005820.1 (A0A8C5IPC2), ENSJHYG00000005137.1 (A0A8C5IQ09), ENSJHYG00000006197.1 (A0A8C5IQE6), ENSJHYG00000006404.1 (A0A8C5IRC4), ENSJHYG00000005480.1 (A0A8C5ISN8), ENSJHYG00000006672.1 (A0A8C5ISS2), ENSJHYG00000006951.1 (A0A8C5ISU7), ENSJHYG00000005925.1 (A0A8C5ISV0), ENSJHYG00000006195.1 (A0A8C5IT35), ENSJHYG00000006935.1 (A0A8C5ITJ8), ENSJHYG00000007317.1 (A0A8C5IUI4), ENSJHYG00000007412.1 (A0A8C5IUT5), ENSJHYG00000007431.1 (A0A8C5IUX0), ENSJHYG00000007647.1 (A0A8C5IVM5), ENSJHYG00000006461.1 (A0A8C5IVQ1), ENSJHYG00000007756.1 (A0A8C5IVX2), ENSJHYG00000006513.1 (A0A8C5IWA1), ENSJHYG00000007454.1 (A0A8C5IX95), ENSJHYG00000008610.1 (A0A8C5IXH2), ENSJHYG00000008450.1 (A0A8C5IXZ7), ENSJHYG00000008514.1 (A0A8C5IY25), ENSJHYG00000007575.1 (A0A8C5IZ30), ENSJHYG00000009084.1 (A0A8C5IZP3), ENSJHYG00000007926.1 (A0A8C5J0H6), ENSJHYG00000009673.1 (A0A8C5J1B5), ENSJHYG00000007227.1 (A0A8C5J2Q8), ENSJHYG00000010058.1 (A0A8C5J2S4), ENSJHYG00000009393.1 (A0A8C5J2T0), ENSJHYG00000006686.1 (A0A8C5J387), ENSJHYG00000008920.1 (A0A8C5J3E6), ENSJHYG00000009509.1 (A0A8C5J3M3), ENSJHYG00000009845.1 (A0A8C5J4S1), ENSJHYG00000010090.1 (A0A8C5J4Y8), ENSJHYG00000010810.1 (A0A8C5J595), ENSJHYG00000011094.1 (A0A8C5J5R1), ENSJHYG00000011183.1 (A0A8C5J5V0), ENSJHYG00000011228.1 (A0A8C5J5Y5), ENSJHYG00000010602.1 (A0A8C5J6K2), ENSJHYG00000010703.1 (A0A8C5J7G2), ENSJHYG00000010524.1 (A0A8C5J832), ENSJHYG00000011124.1 (A0A8C5J897), ENSJHYG00000011214.1 (A0A8C5J8A1), ENSJHYG00000011530.1 (A0A8C5J9U2), ENSJHYG00000011817.1 (A0A8C5JA90), ENSJHYG00000011427.1 (A0A8C5JAL3), ENSJHYG00000012989.1 (A0A8C5JB46), ENSJHYG00000013626.1 (A0A8C5JD00), ENSJHYG00000012631.1 (A0A8C5JD32), ENSJHYG00000013579.1 (A0A8C5JDL0), ENSJHYG00000012981.1 (A0A8C5JDU8), ENSJHYG00000013945.1 (A0A8C5JE26), ENSJHYG00000013017.1 (A0A8C5JE64), ENSJHYG00000013258.1 (A0A8C5JEM5), ENSJHYG00000013930.1 (A0A8C5JF39), ENSJHYG00000014614.1 (A0A8C5JG48), ENSJHYG00000013024.1 (A0A8C5JGC2), ENSJHYG00000010737.1 (A0A8C5JHM9), ENSJHYG00000015185.1 (A0A8C5JHV0), ENSJHYG00000015455.1 (A0A8C5JJN8), ENSJHYG00000014885.1 (A0A8C5JJT4), ENSJHYG00000015280.1 (A0A8C5JL25), ENSJHYG00000014574.1 (A0A8C5JL99), ENSJHYG00000015562.1 (A0A8C5JLZ0), ENSJHYG00000016641.1 (A0A8C5JM43), ENSJHYG00000016281.1 (A0A8C5JMD8), ENSJHYG00000016274.1 (A0A8C5JMG5), ENSJHYG00000016365.1 (A0A8C5JMR5), ENSJHYG00000016391.1 (A0A8C5JMU1), ENSJHYG00000015844.1 (A0A8C5JMY0), ENSJHYG00000015297.1 (A0A8C5JNJ3), ENSJHYG00000016178.1 (A0A8C5JNV8), ENSJHYG00000016409.1 (A0A8C5JPL6), ENSJHYG00000016447.1 (A0A8C5JPR7), ENSJHYG00000017052.1 (A0A8C5JQ62), ENSJHYG00000016399.1 (A0A8C5JQU0), ENSJHYG00000016763.1 (A0A8C5JQU1), RNF168 (A0A8C5JRV6), ENSJHYG00000018237.1 (A0A8C5JS76), ENSJHYG00000017819.1 (A0A8C5JU00), ENSJHYG00000018174.1 (A0A8C5JV59), ENSJHYG00000017737.1 (A0A8C5JVD3), ENSJHYG00000017802.1 (A0A8C5JVJ1), ENSJHYG00000018336.1 (A0A8C5JX74), ENSJHYG00000001494.1 (A0A8C5NIV3), ENSJHYG00000004349.1 (A0A8C5NK64), ENSJHYG00000004596.1 (A0A8C5NKB4), ENSJHYG00000005356.1 (A0A8C5NKS7), ENSJHYG00000005822.1 (A0A8C5NL20), ENSJHYG00000005500.1 (A0A8C5NL60), ENSJHYG00000006084.1 (A0A8C5NLJ0), ENSJHYG00000007381.1 (A0A8C5NLZ3), ENSJHYG00000006944.1 (A0A8C5NM23), ENSJHYG00000007611.1 (A0A8C5NM47), ENSJHYG00000008235.1 (A0A8C5NMH4), ENSJHYG00000009060.1 (A0A8C5NMZ6), RNF8 (A0A8C5NQ03), ENSJHYG00000014329.1 (A0A8C5NRM2), ENSJHYG00000016029.1 (A0A8C5NS99), ENSJHYG00000016246.1 (A0A8C5NSE6), ENSJHYG00000017533.1 (A0A8C5NT84), ENSJHYG00000017328.1 (A0A8C5NTH9), ENSJHYG00000017402.1 (A0A8C5NTJ2)
